One subsystem of Aliivibrio_sp__A20_bc64__testmultiplegenomes_RAST_fbamodel_SEED_model (TheMEMOLab/SalmonMicrobialGenomeAtlas_SMGA), a genome-scale metabolic model of Aliivibrio sp.: 29 reactions and 40 genes.
The model file names no subsystems; reactions are grouped by the subsystem or pathway that their identifiers have in BiGG, VMH, KEGG or MetaCyc, so a group may be only a fragment of its pathway.

1. ATP:L-aspartate 4-phosphotransferase, EC 2.7.2.4
   ATP + L-Aspartate <=> ADP + 4-Phospho-L-aspartate  (cytosol_0)
   Genes: Aliivibrio_sp._A20_bc64__testmultiplegenomes.RAST.CDS.2814 or (Aliivibrio_sp._A20_bc64__testmultiplegenomes.RAST.CDS.193 or Aliivibrio_sp._A20_bc64__testmultiplegenomes.RAST.CDS.1069 or Aliivibrio_sp._A20_bc64__testmultiplegenomes.RAST.CDS.1033 or Aliivibrio_sp._A20_bc64__testmultiplegenomes.RAST.CDS.1070 or Aliivibrio_sp._A20_bc64__testmultiplegenomes.RAST.CDS.1202)

2. L-Aspartate-4-semialdehyde:NADP+ oxidoreductase (phosphorylating), EC 1.2.1.11
   NADPH + H+ + 4-Phospho-L-aspartate => NADP + Phosphate + L-Aspartate4-semialdehyde  (cytosol_0)
   Genes: Aliivibrio_sp._A20_bc64__testmultiplegenomes.RAST.CDS.1603 or Aliivibrio_sp._A20_bc64__testmultiplegenomes.RAST.CDS.1658

3. L-Homoserine:NAD+ oxidoreductase, EC 1.1.1.3
   NAD + L-Homoserine <=> NADH + H+ + L-Aspartate4-semialdehyde  (cytosol_0)
   Genes: Aliivibrio_sp._A20_bc64__testmultiplegenomes.RAST.CDS.1033 or Aliivibrio_sp._A20_bc64__testmultiplegenomes.RAST.CDS.1202

4. L-Homoserine:NADP+ oxidoreductase, EC 1.1.1.3
   NADP + L-Homoserine <=> NADPH + H+ + L-Aspartate4-semialdehyde  (cytosol_0)
   Genes: Aliivibrio_sp._A20_bc64__testmultiplegenomes.RAST.CDS.1202 or Aliivibrio_sp._A20_bc64__testmultiplegenomes.RAST.CDS.1033

5. ATP:(R)-glycerate 3-phosphotransferase, EC 2.7.1.31
   ATP + Glycerate => ADP + H+ + 3-Phosphoglycerate  (cytosol_0)
   Genes: Aliivibrio_sp._A20_bc64__testmultiplegenomes.RAST.CDS.304

6. 3-Phospho-D-glycerate:NAD+ 2-oxidoreductase, EC 1.1.1.95
   NAD + 3-Phosphoglycerate <=> NADH + H+ + 3-Phosphonooxypyruvate  (cytosol_0)
   Genes: Aliivibrio_sp._A20_bc64__testmultiplegenomes.RAST.CDS.1215 or Aliivibrio_sp._A20_bc64__testmultiplegenomes.RAST.CDS.1214

7. 3-Phosphoserine:2-oxoglutarate aminotransferase, EC 2.6.1.52
   2-Oxoglutarate + phosphoserine <=> L-Glutamate + 3-Phosphonooxypyruvate  (cytosol_0)
   Genes: Aliivibrio_sp._A20_bc64__testmultiplegenomes.RAST.CDS.2515

8. Aminoacetone:oxygen oxidoreductase(deaminating)(flavin-containing), EC 1.4.3.21, 1.4.3.4
   H2O + O2 + Aminoacetone => NH3 + H2O2 + 2-Oxopropanal  (cytosol_0)
   Genes: Aliivibrio_sp._A20_bc64__testmultiplegenomes.RAST.CDS.3190

9. ATP:L-homoserine O-phosphotransferase, EC 2.7.1.39
   ATP + L-Homoserine => ADP + H+ + O-Phospho-L-homoserine  (cytosol_0)
   Genes: Aliivibrio_sp._A20_bc64__testmultiplegenomes.RAST.CDS.1203

10. O phospho L homoserine phosphate lyase adding waterL threonine forming, EC 4.2.3.1, 4.2.99.2
   H2O + O-Phospho-L-homoserine => Phosphate + L-Threonine  (cytosol_0)
   Genes: Aliivibrio_sp._A20_bc64__testmultiplegenomes.RAST.CDS.1204

11. L threonine ammonia lyase 2 oxobutanoate forming, EC 4.3.1.19
   L-Threonine => NH3 + 2-Oxobutyrate  (cytosol_0)
   Genes: Aliivibrio_sp._A20_bc64__testmultiplegenomes.RAST.CDS.735

12. L-Threonine:NAD+ oxidoreductase, EC 1.1.1.103
   NAD + L-Threonine <=> NADH + H+ + L-2-Amino-acetoacetate  (cytosol_0)
   Genes: Aliivibrio_sp._A20_bc64__testmultiplegenomes.RAST.CDS.3709

13. L threonine acetaldehyde lyase glycine forming, EC 4.1.2.5
   L-Threonine <=> Glycine + Acetaldehyde  (cytosol_0)
   Genes: Aliivibrio_sp._A20_bc64__testmultiplegenomes.RAST.CDS.3573

14. 5,10-Methylenetetrahydrofolate:glycine hydroxymethyltransferase, EC 2.1.2.1
   H2O + Glycine + 5-10-Methylenetetrahydrofolate <=> L-Serine + Tetrahydrofolate  (cytosol_0)
   Genes: Aliivibrio_sp._A20_bc64__testmultiplegenomes.RAST.CDS.23

15. L-serine ammonia-lyase, EC 4.2.1.13, 4.3.1.17, 4.3.1.19
   L-Serine => NH3 + Pyruvate  (cytosol_0)
   Genes: ((Aliivibrio_sp._A20_bc64__testmultiplegenomes.RAST.CDS.2992 or Aliivibrio_sp._A20_bc64__testmultiplegenomes.RAST.CDS.2231) and (Aliivibrio_sp._A20_bc64__testmultiplegenomes.RAST.CDS.2231 or Aliivibrio_sp._A20_bc64__testmultiplegenomes.RAST.CDS.2992)) or Aliivibrio_sp._A20_bc64__testmultiplegenomes.RAST.CDS.735

16. L-Serine:pyruvate aminotransferase, EC 2.6.1.51
   Pyruvate + L-Serine <=> L-Alanine + Hydroxypyruvate  (cytosol_0)
   Genes: Aliivibrio_sp._A20_bc64__testmultiplegenomes.RAST.CDS.1071

17. D Glycerate NAD plus 2 oxidoreductase, EC 1.1.1.26, 1.1.1.29, 1.1.1.81
   NAD + Glycerate <=> NADH + H+ + Hydroxypyruvate  (cytosol_0)
   Genes: Aliivibrio_sp._A20_bc64__testmultiplegenomes.RAST.CDS.889

18. L serine hydro lyase adding 1 C indol 3 ylglycerol 3 phosphate L tryptophan and glyceraldehyde 3 phosphate forming, EC 4.2.1.20
   L-Serine + Indoleglycerol phosphate => H2O + L-Tryptophan + Glyceraldehyde3-phosphate  (cytosol_0)
   Genes: Aliivibrio_sp._A20_bc64__testmultiplegenomes.RAST.CDS.2379 and Aliivibrio_sp._A20_bc64__testmultiplegenomes.RAST.CDS.2380

19. S aminomethyldihydrolipoylprotein 6S tetrahydrofolate aminomethyltransferase ammonia forming, EC 2.1.2.10
   Tetrahydrofolate + S-Aminomethyldihydrolipoylprotein => NH3 + 5-10-Methylenetetrahydrofolate + Dihydrolipolprotein  (cytosol_0)
   Genes: Aliivibrio_sp._A20_bc64__testmultiplegenomes.RAST.CDS.3247 and Aliivibrio_sp._A20_bc64__testmultiplegenomes.RAST.CDS.3245

20. dihydrolipoylprotein:NAD+ oxidoreductase, EC 1.8.1.4
   NAD + Dihydrolipolprotein <=> NADH + H+ + Lipoylprotein  (cytosol_0)
   Genes: Aliivibrio_sp._A20_bc64__testmultiplegenomes.RAST.CDS.997

21. glycine lipoylprotein oxidoreductase decarboxylating and acceptor aminomethylating, EC 1.4.4.2
   Glycine + H+ + Lipoylprotein => CO2 + S-Aminomethyldihydrolipoylprotein  (cytosol_0)
   Genes: Aliivibrio_sp._A20_bc64__testmultiplegenomes.RAST.CDS.3244

22. L-Allothreonine acetaldehyde-lyase, EC 4.1.2.48, 4.1.2.49, 4.1.2.5
   L-Allothreonine <=> Glycine + Acetaldehyde  (cytosol_0)
   Genes: Aliivibrio_sp._A20_bc64__testmultiplegenomes.RAST.CDS.3573

23. Acetyl CoA glycine C acetyltransferase, EC 2.3.1.29
   Acetyl-CoA + Glycine => CoA + L-2-Amino-acetoacetate  (cytosol_0)
   Genes: Aliivibrio_sp._A20_bc64__testmultiplegenomes.RAST.CDS.3708

24. Succinyl-CoA:glycine C-succinyl-transferase(decarboxylating), EC 2.3.1.37
   Succinyl-CoA + Glycine + H+ => CO2 + 5-Aminolevulinate + CoA  (cytosol_0)
   Genes: unknown gene

25. O phospho L serine phosphohydrolase, EC 3.1.3.3
   H2O + phosphoserine => Phosphate + L-Serine  (cytosol_0)
   Genes: Aliivibrio_sp._A20_bc64__testmultiplegenomes.RAST.CDS.224 or Aliivibrio_sp._A20_bc64__testmultiplegenomes.RAST.CDS.2831

26. D-serine ammonia-lyase, EC 4.3.1.18
   D-Serine => NH3 + Pyruvate  (cytosol_0)
   Genes: Aliivibrio_sp._A20_bc64__testmultiplegenomes.RAST.CDS.2718

27. choline dehydrogenase, EC 1.1.1.1
   NAD + Choline <=> NADH + H+ + Betaine aldehyde  (cytosol_0)
   Genes: Aliivibrio_sp._A20_bc64__testmultiplegenomes.RAST.CDS.2855 or (Aliivibrio_sp._A20_bc64__testmultiplegenomes.RAST.CDS.2306 or Aliivibrio_sp._A20_bc64__testmultiplegenomes.RAST.CDS.2717 or Aliivibrio_sp._A20_bc64__testmultiplegenomes.RAST.CDS.2494 or Aliivibrio_sp._A20_bc64__testmultiplegenomes.RAST.CDS.2219 or Aliivibrio_sp._A20_bc64__testmultiplegenomes.RAST.CDS.2714)

28. p-cumic alcohol:NAD+ oxidoreductase, EC 1.2.1.8
   H2O + NAD + Betaine aldehyde => NADH + 2 H+ + BET  (cytosol_0)
   Genes: Aliivibrio_sp._A20_bc64__testmultiplegenomes.RAST.CDS.2856

29. p-Cumic alcohol:NADP+ oxidoreductase, EC 1.2.1.8
   H2O + NADP + Betaine aldehyde => NADPH + 2 H+ + BET  (cytosol_0)
   Genes: Aliivibrio_sp._A20_bc64__testmultiplegenomes.RAST.CDS.2856

Genes: Aliivibrio_sp._A20_bc64__testmultiplegenomes.RAST.CDS.997, Aliivibrio_sp._A20_bc64__testmultiplegenomes.RAST.CDS.2856, Aliivibrio_sp._A20_bc64__testmultiplegenomes.RAST.CDS.2992, Aliivibrio_sp._A20_bc64__testmultiplegenomes.RAST.CDS.2231, Aliivibrio_sp._A20_bc64__testmultiplegenomes.RAST.CDS.735, Aliivibrio_sp._A20_bc64__testmultiplegenomes.RAST.CDS.2814, Aliivibrio_sp._A20_bc64__testmultiplegenomes.RAST.CDS.193, Aliivibrio_sp._A20_bc64__testmultiplegenomes.RAST.CDS.1069, Aliivibrio_sp._A20_bc64__testmultiplegenomes.RAST.CDS.1033, Aliivibrio_sp._A20_bc64__testmultiplegenomes.RAST.CDS.1070, Aliivibrio_sp._A20_bc64__testmultiplegenomes.RAST.CDS.1202, Aliivibrio_sp._A20_bc64__testmultiplegenomes.RAST.CDS.304, Aliivibrio_sp._A20_bc64__testmultiplegenomes.RAST.CDS.23, Aliivibrio_sp._A20_bc64__testmultiplegenomes.RAST.CDS.3190, Aliivibrio_sp._A20_bc64__testmultiplegenomes.RAST.CDS.1603, Aliivibrio_sp._A20_bc64__testmultiplegenomes.RAST.CDS.1658, Aliivibrio_sp._A20_bc64__testmultiplegenomes.RAST.CDS.1071, Aliivibrio_sp._A20_bc64__testmultiplegenomes.RAST.CDS.1203, Aliivibrio_sp._A20_bc64__testmultiplegenomes.RAST.CDS.224, Aliivibrio_sp._A20_bc64__testmultiplegenomes.RAST.CDS.2831, Aliivibrio_sp._A20_bc64__testmultiplegenomes.RAST.CDS.1204, Aliivibrio_sp._A20_bc64__testmultiplegenomes.RAST.CDS.3244, Aliivibrio_sp._A20_bc64__testmultiplegenomes.RAST.CDS.1215, Aliivibrio_sp._A20_bc64__testmultiplegenomes.RAST.CDS.1214, Aliivibrio_sp._A20_bc64__testmultiplegenomes.RAST.CDS.3247, Aliivibrio_sp._A20_bc64__testmultiplegenomes.RAST.CDS.3245, Aliivibrio_sp._A20_bc64__testmultiplegenomes.RAST.CDS.3709, Aliivibrio_sp._A20_bc64__testmultiplegenomes.RAST.CDS.2718, Aliivibrio_sp._A20_bc64__testmultiplegenomes.RAST.CDS.3573, Aliivibrio_sp._A20_bc64__testmultiplegenomes.RAST.CDS.889, Aliivibrio_sp._A20_bc64__testmultiplegenomes.RAST.CDS.2855, Aliivibrio_sp._A20_bc64__testmultiplegenomes.RAST.CDS.2306, Aliivibrio_sp._A20_bc64__testmultiplegenomes.RAST.CDS.2717, Aliivibrio_sp._A20_bc64__testmultiplegenomes.RAST.CDS.2494, Aliivibrio_sp._A20_bc64__testmultiplegenomes.RAST.CDS.2219, Aliivibrio_sp._A20_bc64__testmultiplegenomes.RAST.CDS.2714, Aliivibrio_sp._A20_bc64__testmultiplegenomes.RAST.CDS.2379, Aliivibrio_sp._A20_bc64__testmultiplegenomes.RAST.CDS.2380, Aliivibrio_sp._A20_bc64__testmultiplegenomes.RAST.CDS.3708, Aliivibrio_sp._A20_bc64__testmultiplegenomes.RAST.CDS.2515

Subsystem: Glycine, serine and threonine metabolism